FMN biosynthesis in Neokomagataea tanensis

Class: Cofactor biosynthesis. Proteins placed by automatic annotation (unreviewed entries).

Sub-pathway: FMN from riboflavin (ATP route)
Step 1 of 1: riboflavin kinase (EC 2.7.1.26); FAD synthase (EC 2.7.7.2). Genes: D5366_03210 (A0A4Y6V2X2)
  riboflavin + ATP = FMN + ADP + H(+) [RHEA:14357]
  FMN + ATP + H(+) = FAD + diphosphate [RHEA:17237]
